A KEGG organism pathway
Organism: Coffea arabica (coffee) (Eukaryotes > Plants > Eudicots > Madder family)
Derived from the reference map by orthology, which does not show that the pathway is active here.
Only part of this genome's gene assignments is listed here.

Reactions:
  UDP-N-acetyl-alpha-D-glucosamine => UDP-3-O-(3-hydroxytetradecanoyl)-N-acetylglucosamine. (3R)-3-Hydroxytetradecanoyl-[acyl-carrier protein] + UDP-N-acetyl-alpha-D-glucosamine <=> Acyl-carrier protein + UDP-3-O-(3-hydroxytetradecanoyl)-N-acetylglucosamine (R04567, EC 2.3.1.129). Catalysed by UDP-N-acetylglucosamine acyltransferase: 113697085.
  UDP-3-O-(3-hydroxytetradecanoyl)-N-acetylglucosamine => UDP-3-O-(3-hydroxytetradecanoyl)-D-glucosamine. UDP-3-O-(3-hydroxytetradecanoyl)-N-acetylglucosamine + H2O <=> UDP-3-O-(3-hydroxytetradecanoyl)-D-glucosamine + Acetate (R04587, EC 3.5.1.108). Catalysed by UDP-3-O-[3-hydroxymyristoyl] N-acetylglucosamine deacetylase: 113717821, 140016943.
  UDP-3-O-(3-hydroxytetradecanoyl)-D-glucosamine => UDP-2,3-bis(3-hydroxytetradecanoyl)glucosamine. UDP-3-O-(3-hydroxytetradecanoyl)-D-glucosamine + (3R)-3-Hydroxytetradecanoyl-[acyl-carrier protein] <=> UDP-2,3-bis(3-hydroxytetradecanoyl)glucosamine + Acyl-carrier protein (R04550, EC 2.3.1.191). Catalysed by UDP-3-O-[3-hydroxymyristoyl] glucosamine N-acyltransferase: 113725856.
  Lipid A disaccharide => 2,3,2'3'-Tetrakis(3-hydroxytetradecanoyl)-D-glucosaminyl-1,6-beta-D-glucosamine 1,4'-bisphosphate. ATP + Lipid A disaccharide <=> ADP + 2,3,2'3'-Tetrakis(3-hydroxytetradecanoyl)-D-glucosaminyl-1,6-beta-D-glucosamine 1,4'-bisphosphate (R04657, EC 2.7.1.130). Catalysed by tetraacyldisaccharide 4'-kinase: 113690516.

This pathway is Lipopolysaccharide biosynthesis - Coffea arabica (coffee).
KEGG pathway carb00540
Class: Metabolism > Glycan biosynthesis and metabolism

Lipopolysaccharide (LPS) is the major component of the outer membrane of Gram-negative bacteria consisting of three domains: a hydrophobic anchor called lipid A, a non-repeating core oligosaccharide (OS) and a repetitive glycan polymer called O-antigen or O-polysaccharide (O-PS). The enzymes for the biosynthesis of lipid A are well conserved among Gram-negative bacterial species. The core OS connecting lipid A with O-antigen is divided into inner and outer parts. Five core types, K-12 and R1-R4, are identified in Escherichia coli, with the common inner part composed of Kdo (ketodeoxyoctulosonic acid) and Hep (heptose) residues and the outer part made of various sugar residues. O-antigen is the most variable part used for serotyping of pathogenic Escherichia coli, where about 170 types are known. All three domains are involved in toxicity, pathogenicity, antimicrobial resistance and other activities.
